Organism: Rheinheimera pacifica. Proteins placed by automatic annotation (unreviewed entries).

Sub-pathway: menaquinol from 1,4-dihydroxy-2-naphthoate
Step 2 of 2: demethylmenaquinone methyltransferase (EC 2.1.1.163); 2-methoxy-6-polyprenyl-1,4-benzoquinol methylase (EC 2.1.1.201). Genes: ubiE (SAMN05660691_03066, A0A1H6MY32)
  a 2-demethylmenaquinol + S-adenosyl-L-methionine = a menaquinol + S-adenosyl-L-homocysteine + H(+) [RHEA:42640]
  a 2-methoxy-6-(all-trans-polyprenyl)benzene-1,4-diol + S-adenosyl-L-methionine = a 5-methoxy-2-methyl-3-(all-trans-polyprenyl)benzene-1,4-diol + S-adenosyl-L-homocysteine + H(+) [RHEA:28286]

Not placed at a step:
Other members. Genes: SAMN05660691_02241 (A0A1H6M6F7)

Pathway: menaquinone biosynthesis (quinol/quinone metabolism) in Rheinheimera pacifica.
